Organism: Streptococcus sanguinis SK36. Proteins placed by automatic annotation (unreviewed entries).

Sub-pathway: UMP from uridine
Step 1 of 1: uridine/cytidine kinase (EC 2.7.1.48). Genes: udK (SSA_0966, A3CMI1)
  uridine + ATP = UMP + ADP + H(+) [RHEA:16825]
  cytidine + ATP = CMP + ADP + H(+) [RHEA:24674]

Pathway: UMP biosynthesis via salvage pathway (pyrimidine metabolism) in Streptococcus sanguinis SK36.
